TPR: predicted functional interactions
Reactome functional interaction network. Organism: Homo sapiens.

TPR has a predicted functional interaction (classifier score) with ANLN (0.88), APC (0.89), BICD2 (0.91), BPTF (0.90), CDC20 (0.89), CHD4 (0.90), COPA (0.89), DHX9 (0.94), DYNLT3 (0.91), EEF1D (0.88), EPB41L2 (0.88), HDAC1 (0.88), HNRNPA2B1 (0.89), HNRNPU (0.93), KDM1A (0.90), LMNA (0.88), MAD1L1 (0.96), MAPK1 (0.90), POU5F1 (0.91), PRC1 (0.88), PRPF40A (0.94), RAB11A (0.89), RRBP1 (0.88), SEPTIN2 (0.88), SFPQ (0.88), SMG7 (0.90), SNW1 (0.91), TXN (0.88), USP7 (0.95), WDR5 (0.88).